Coenzyme metabolism > iron-sulfur cluster assembly machinery > mitochondrial ISC system > assembly phase > assembly factor (ISD11)
Brassica rapa, MapMan bin assignment (PLAZA 5.0)

Identifier: 7.11.2.1.4
Parent bin: Coenzyme metabolism > iron-sulfur cluster assembly machinery > mitochondrial ISC system > assembly phase

Genes assigned to this bin (4):
BraA02t09093Z, BraA03t13805Z, BraA07t31299Z, BraA10t43343Z
